ABC transporters - Methylorubrum populi
KEGG pathway mpo02010
Organism: Methylorubrum populi (Prokaryotes > Bacteria > Alphaproteobacteria > Methylorubrum)
Derived from the reference map by orthology, which does not show that the pathway is active here.
Class: Environmental Information Processing > Membrane transport

Interactions and regulation (reference wiring, genes placed by orthology):
  Key: -> activation, -| inhibition, => induced expression, =| repressed expression, --- binding, -+- dissociation, ..> indirect effect, -/- lost interaction, ... state change.
  Sulfate/Thiosulfate is linked to the complex of Mpop_0559 [cysA] + Mpop_0558 [cysW] + Mpop_0557 [cysU] (relation type not given)
  Orthophosphate is linked to the complex of Mpop_5255 [pstB] + Mpop_5254 [pstA] + Mpop_5253 [pstC] + Mpop_5252 [pstS] (relation type not given)
  Tungstate is linked to the complex of Mpop_2969 [tupC] + Mpop_2968 [tupB] + Mpop_2970 [tupA] (relation type not given)
  Nitrate/Nitrite/Cyanate is linked to the complex of Mpop_4661 [nrtC]/Mpop_5010 [nrtC] + Mpop_4662 [nrtB]/Mpop_5011 [nrtB] + Mpop_3774 [nrtA]/Mpop_4663 [nrtA]/Mpop_5012 [nrtA] (relation type not given)
  Capsular polysaccharide is linked to the complex of Mpop_2382 [kpsM] + Mpop_0736 [kpsT] + Mpop_0737 [kpsE]/Mpop_4566 [kpsE] (relation type not given)
  Alkanesulfonate is linked to the complex of Mpop_0408 [ssuB] group (Mpop_0408 [ssuB], Mpop_3600 [ssuB], Mpop_4184 [ssuB], Mpop_4264 [ssuB], Mpop_4901 [ssuB]) + Mpop_0411 [ssuC] group (Mpop_0411 [ssuC], Mpop_3599 [ssuC], Mpop_4185 [ssuC], Mpop_4265 [ssuC], Mpop_4900 [ssuC]) + Mpop_0413 [ssuA] group (Mpop_0413 [ssuA], Mpop_3598 [ssuA], Mpop_3602 [ssuA], Mpop_3603 [ssuA], Mpop_4186 [ssuA], Mpop_4266 [ssuA], Mpop_4895 [ssuA], Mpop_4899 [ssuA]) (relation type not given)
  L-Glutamate/L-Aspartate is linked to the complex of Mpop_4441 [gltL] + Mpop_4439 [gltJ] + Mpop_4440 [gltK] + Mpop_4438 [gltI] (relation type not given)
  Fe3+ is linked to the complex of Mpop_0542 [afuC] + Mpop_0544 [afuB] + Mpop_0543 [afuA] (relation type not given)
  Molybdate is linked to the complex of Mpop_3711 [modC]/Mpop_3918 [modC] + Mpop_3710 [modB]/Mpop_3916 [modB] + Mpop_0231 [modA]/Mpop_3709 [modA] (relation type not given)
  Lipoprotein is linked to the complex of Mpop_0999 [lolD] + Mpop_1000 [lolC_E_F] (relation type not given)
  Putrescine is linked to the complex of Mpop_4708 [potI] + Mpop_4710 [potG] + Mpop_4501 [potF] + Mpop_4709 [potH] (relation type not given)
  Lipopolysaccharide is linked to the complex of Mpop_2428 [lptB] + Mpop_3932 [lptG] + Mpop_3933 [lptF] (relation type not given)
  Heme is linked to the complex of Mpop_2759 [ccmA] + Mpop_2758 [ccmB] + Mpop_2642 [ccmC] (relation type not given)
  Betaine/Choline/L-Proline is linked to Mpop_3986 [proX] (relation type not given)
  Betaine/Choline/L-Proline is linked to the complex of Mpop_0477 [opuBD]/Mpop_0478 [opuBD] + Mpop_0476 [opuC] (relation type not given)
  L-Valine/L-Leucine/L-Isoleucine is linked to the complex of Mpop_3554 [livF]/Mpop_3770 [livF]/Mpop_3877 [livF] + Mpop_1968 [livG] group (Mpop_1968 [livG], Mpop_3769 [livG], Mpop_3555 [livG], Mpop_3873 [livG]) + Mpop_3556 [livM]/Mpop_3875 [livM] + Mpop_1967 [livH] group (Mpop_1967 [livH], Mpop_3557 [livH], Mpop_3768 [livH], Mpop_3874 [livH]) + Mpop_0988 [livK] group (Mpop_0988 [livK], Mpop_1966 [livK], Mpop_2462 [livK], Mpop_3558 [livK], Mpop_3767 [livK], Mpop_3876 [livK]) (relation type not given)
  Urea is linked to the complex of Mpop_1285 [urtE]/Mpop_3568 [urtE] + Mpop_1286 [urtD]/Mpop_3569 [urtD] + Mpop_1287 [urtC]/Mpop_3570 [urtC] + Mpop_1288 [urtB]/Mpop_3571 [urtB] + Mpop_1139 [urtA]/Mpop_1289 [urtA]/Mpop_3572 [urtA] (relation type not given)
  Oligopeptide is linked to the complex of Mpop_4789 [oppC] + Mpop_4788 [oppB] + Mpop_4787 [oppA] (relation type not given)
  Dipeptide/Heme/5-Aminolevulinate is linked to Mpop_2065 [dppA] (relation type not given)
  Phospholipid is linked to the complex of Mpop_0818 [mlaF] + Mpop_0817 [mlaE] + Mpop_3651 [mlaC] + Mpop_0819 [mlaD] (relation type not given)
  Adenosine/Inosine/Uridine is linked to the complex of Mpop_1106 [bmpA] group (Mpop_1106 [bmpA], Mpop_1117 [bmpA], Mpop_1243 [bmpA], Mpop_4349 [bmpA]) + Mpop_1115 [nupC] group (Mpop_1115 [nupC], Mpop_1118 [nupC], Mpop_1246 [nupC], Mpop_4346 [nupC]) + Mpop_1110 [nupA] group (Mpop_1110 [nupA], Mpop_1120 [nupA], Mpop_1244 [nupA], Mpop_4348 [nupA]) + Mpop_1116 [nupB] group (Mpop_1116 [nupB], Mpop_1119 [nupB], Mpop_1245 [nupB], Mpop_4347 [nupB]) (relation type not given)
  myo-Inositol is linked to Mpop_4198 [inositol transport system substrate-binding protein] (relation type not given)

Genes:
  Mpop_0556: sulfate ABC transporter, periplasmic sulfate-binding protein [K23163]
  Mpop_0557: sulfate ABC transporter, inner membrane subunit CysT [K02046]
  Mpop_0558: sulfate ABC transporter, inner membrane subunit CysW [K02047]
  Mpop_0559: sulfate ABC transporter, ATPase subunit [K02045; EC 7.3.2.3]
  Mpop_2970: extracellular solute-binding protein family 1 [K05772]
  Mpop_2968: binding-protein-dependent transport systems inner membrane component [K05773]
  Mpop_2969: ABC transporter related [K06857; EC 7.3.2.6]
  Mpop_3774: putative nitrate transporter component, NrtA [K15576]
  Mpop_4663: ABC transporter nitrate-binding protein [K15576]
  Mpop_5012: twin-arginine translocation pathway signal [K15576]
  Mpop_4662: nitrate ABC transporter, inner membrane subunit [K15577]
  Mpop_5011: nitrate ABC transporter, inner membrane subunit [K15577]
  Mpop_4661: nitrate ABC transporter, ATPase subunits C and D [K15578; EC 7.3.2.4]
  Mpop_5010: nitrate ABC transporter, ATPase subunits C and D [K15578; EC 7.3.2.4]
  Mpop_0413: aliphatic sulfonates family ABC transporter, periplsmic ligand-binding protein [K15553]
  Mpop_3598: aliphatic sulfonates family ABC transporter, periplsmic ligand-binding protein [K15553]
  Mpop_3602: aliphatic sulfonates family ABC transporter, periplsmic ligand-binding protein [K15553]
  Mpop_3603: aliphatic sulfonates family ABC transporter, periplsmic ligand-binding protein [K15553]
  Mpop_4186: putative ABC transporter, substrate-binding protein [K15553]
  Mpop_4266: ABC-type nitrate/sulfonate/bicarbonate transport systems periplasmic components-like protein [K15553]
  Mpop_4895: aliphatic sulfonates family ABC transporter, periplsmic ligand-binding protein [K15553]
  Mpop_4899: ABC transporter substrate-binding protein [K15553]
  Mpop_0411: binding-protein-dependent transport systems inner membrane component [K15554]
  Mpop_3599: binding-protein-dependent transport systems inner membrane component [K15554]
  Mpop_4185: binding-protein-dependent transport systems inner membrane component [K15554]
  Mpop_4265: binding-protein-dependent transport systems inner membrane component [K15554]
  Mpop_4900: binding-protein-dependent transport systems inner membrane component [K15554]
  Mpop_0408: ABC transporter related [K15555; EC 7.6.2.14]
  Mpop_3600: ABC transporter related [K15555; EC 7.6.2.14]
  Mpop_4184: ABC transporter related [K15555; EC 7.6.2.14]
  Mpop_4264: ABC transporter related [K15555; EC 7.6.2.14]
  Mpop_4901: ABC transporter related [K15555; EC 7.6.2.14]
  Mpop_0231: molybdenum ABC transporter, periplasmic molybdate-binding protein [K02020]
  Mpop_3709: molybdenum ABC transporter, periplasmic molybdate-binding protein [K02020]
  Mpop_3710: molybdate ABC transporter, inner membrane subunit [K02018]
  Mpop_3916: molybdate ABC transporter, inner membrane subunit [K02018]
  Mpop_3711: molybdate ABC transporter, ATPase subunit [K02017; EC 7.3.2.5]
  Mpop_3918: molybdate ABC transporter, ATPase subunit [K02017; EC 7.3.2.5]
  Mpop_0543: extracellular solute-binding protein family 1 [K02012]
  Mpop_0544: binding-protein-dependent transport systems inner membrane component [K02011]
  Mpop_0542: ABC transporter related [K02010; EC 7.2.2.7]
  Mpop_4501: extracellular solute-binding protein family 1 [K11073]
  Mpop_4708: Ornithine carbamoyltransferase [K11074]
  Mpop_4709: binding-protein-dependent transport systems inner membrane component [K11075]
  Mpop_4710: ABC transporter related [K11076; EC 7.6.2.16]
  Mpop_3986: Substrate-binding region of ABC-type glycine betaine transport system [K02002]
  Mpop_0476: Substrate-binding region of ABC-type glycine betaine transport system [K05845]
  Mpop_0477: binding-protein-dependent transport systems inner membrane component [K05846]
  Mpop_0478: binding-protein-dependent transport systems inner membrane component [K05846]
  Mpop_3651: toluene tolerance family protein [K07323]
  Mpop_0819: Mammalian cell entry related domain protein [K02067]
  Mpop_0817: protein of unknown function DUF140 [K02066]
  Mpop_0818: ABC transporter related [K02065]
  Mpop_1106: basic membrane lipoprotein [K07335]
  Mpop_1117: basic membrane lipoprotein [K07335]
  Mpop_1243: basic membrane lipoprotein [K07335]
  Mpop_4349: basic membrane lipoprotein [K07335]
  Mpop_1116: inner-membrane translocator [K23535]
  Mpop_1119: inner-membrane translocator [K23535]
  Mpop_1245: inner-membrane translocator [K23535]
  Mpop_4347: inner-membrane translocator [K23535]
  Mpop_1115: inner-membrane translocator [K23536]
  Mpop_1118: inner-membrane translocator [K23536]
  Mpop_1246: inner-membrane translocator [K23536]
  Mpop_4346: inner-membrane translocator [K23536]
  Mpop_1110: ABC transporter related [K23537]
  Mpop_1120: ABC transporter related [K23537]
  Mpop_1244: ABC transporter related [K23537]
  Mpop_4348: ABC transporter related [K23537]
  Mpop_4198: periplasmic binding protein/LacI transcriptional regulator [K17213]
  Mpop_5252: phosphate ABC transporter, periplasmic phosphate-binding protein [K02040]
  Mpop_5253: phosphate ABC transporter, inner membrane subunit PstC [K02037]
  Mpop_5254: phosphate ABC transporter, inner membrane subunit PstA [K02038]
  Mpop_5255: phosphate ABC transporter, ATPase subunit [K02036; EC 7.3.2.1]
  Mpop_4438: extracellular solute-binding protein family 3 [K10001]
  Mpop_4440: polar amino acid ABC transporter, inner membrane subunit [K10002]
  Mpop_4439: polar amino acid ABC transporter, inner membrane subunit [K10003]
  Mpop_4441: ABC transporter related [K10004; EC 7.4.2.1]
  Mpop_0988: Extracellular ligand-binding receptor [K01999]
  Mpop_1966: Extracellular ligand-binding receptor [K01999]
  Mpop_2462: Extracellular ligand-binding receptor [K01999]
  Mpop_3558: Extracellular ligand-binding receptor [K01999]
  Mpop_3767: Extracellular ligand-binding receptor [K01999]
  Mpop_3876: conserved hypothetical protein [K01999]
  Mpop_1967: inner-membrane translocator [K01997]
  Mpop_3557: inner-membrane translocator [K01997]
  Mpop_3768: inner-membrane translocator [K01997]
  Mpop_3874: inner-membrane translocator [K01997]
  Mpop_1968: ABC transporter related [K01995]
  Mpop_3556: inner-membrane translocator [K01998]
  Mpop_3769: ABC transporter related [K01995]
  Mpop_3875: inner-membrane translocator [K01998]
  Mpop_3555: ABC transporter related [K01995]
  Mpop_3873: ABC transporter related [K01995]
  Mpop_3554: ABC transporter related [K01996]
  Mpop_3770: ABC transporter related [K01996]
  Mpop_3877: ABC transporter related [K01996]
  Mpop_1139: urea ABC transporter, urea binding protein [K11959]
  Mpop_1289: putative substrate-binding component of ABC transporter [K11959]
  Mpop_3572: ABC transporter substrate-binding protein [K11959]
  Mpop_1288: inner-membrane translocator [K11960]
  Mpop_3571: urea ABC transporter, permease protein UrtB [K11960]
  Mpop_1287: urea ABC transporter, permease protein UrtC [K11961]
  Mpop_3570: urea ABC transporter, permease protein UrtC [K11961]
  Mpop_1286: ABC transporter related [K11962]
  Mpop_3569: urea ABC transporter, ATP-binding protein UrtD [K11962]
  Mpop_1285: urea ABC transporter, ATP-binding protein UrtE [K11963]
  Mpop_3568: urea ABC transporter, ATP-binding protein UrtE [K11963]
  Mpop_4787: extracellular solute-binding protein family 5 [K15580]
  Mpop_4788: binding-protein-dependent transport systems inner membrane component [K15581]
  Mpop_4789: binding-protein-dependent transport systems inner membrane component [K15582]
  Mpop_2065: extracellular solute-binding protein family 5 [K12368]
  Mpop_0421: extracellular solute-binding protein family 5 [K13893]
  Mpop_0422: extracellular solute-binding protein family 5 [K13893]
  Mpop_0423: binding-protein-dependent transport systems inner membrane component [K13894]
  Mpop_2443: binding-protein-dependent transport systems inner membrane component [K13895]
  Mpop_1824: ABC transporter related [K13896]
  Mpop_0737: capsule polysaccharide export protein-like protein [K10107]
  Mpop_4566: capsule polysaccharide export protein-like protein [K10107]
  Mpop_2382: ABC-2 type transporter [K09688]
  Mpop_0736: ABC transporter related [K09689; EC 7.6.2.12]
  Mpop_1000: lipoprotein releasing system, transmembrane protein, LolC/E family [K09808]
  Mpop_0999: ABC transporter related [K09810; EC 7.6.2.-]
  Mpop_2643: heme exporter protein CcmD [K02196]
  Mpop_2642: heme exporter protein CcmC [K02195]
  Mpop_2758: heme exporter protein CcmB [K02194]
  Mpop_2759: heme exporter protein CcmA [K02193; EC 7.6.2.5]
  Mpop_3933: permease YjgP/YjgQ family protein [K07091]
  Mpop_3932: permease YjgP/YjgQ family protein [K11720]
  Mpop_2428: ABC transporter related [K06861; EC 7.5.2.5]
  Mpop_2984: protein of unknown function DUF214 [K09811]
  Mpop_2983: cell division ATP-binding protein FtsE [K09812]
  Mpop_2996: ABC transporter related [K11085; EC 7.5.2.6]
  Mpop_4552: ABC transporter related [K13409]
  Mpop_5281: ABC transporter related [K24821]
  Mpop_0644: ABC transporter related [K18893]
  Mpop_0270: type I secretion system ATPase [K12536]
  Mpop_2543: type I secretion system ATPase [K12536]
  Mpop_2861: type I secretion system ATPase [K12536]
  Mpop_1303: ABC transporter related [K16012]
  Mpop_1304: ABC transporter related [K16013]
  Mpop_3313: cyclic peptide transporter [K06160]
  Mpop_4654: ABC transporter domain protein [K02471]
  Mpop_5001: ABC transporter domain protein [K02471]
